Organism: Neorickettsia risticii str. Illinois. Proteins placed by automatic annotation (unreviewed entries).

Sub-pathway: glycine from L-serine
Step 1 of 1: glycine hydroxymethyltransferase (EC 2.1.2.1). Genes: glyA (NRI_0210, C6V486)
  (6R)-5,10-methylene-5,6,7,8-tetrahydrofolate + glycine + H2O = (6S)-5,6,7,8-tetrahydrofolate + L-serine [RHEA:15481]

Pathway: glycine biosynthesis (amino-acid biosynthesis) in Neorickettsia risticii str. Illinois.
